Organism: Ancrocorticia populi. Proteins placed by automatic annotation (unreviewed entries).

Sub-pathway: isocitrate from oxaloacetate
Step 1 of 2: citrate synthase (unknown stereospecificity) (EC 2.3.3.16); citrate (Si)-synthase (EC 2.3.3.1). Genes: DD236_03075 (A0A2V1K8D6)
  oxaloacetate + acetyl-CoA + H2O = citrate + CoA + H(+) [RHEA:16845]
Step 2 of 2: aconitate hydratase (EC 4.2.1.3). Genes: acnA (DD236_11065, A0A2V1K2W3)
  citrate = D-threo-isocitrate [RHEA:10336]

Sub-pathway: succinyl-CoA from 2-oxoglutarate (dehydrogenase route)
Step 1 of 1: dihydrolipoyllysine-residue succinyltransferase (EC 2.3.1.61); oxoglutarate dehydrogenase (succinyl-transferring) (EC 1.2.4.2). Genes: kgd (DD236_07180, A0A2V1K5M0)
  N(6)-[(R)-dihydrolipoyl]-L-lysyl-[protein] + succinyl-CoA = N(6)-[(R)-S(8)-succinyldihydrolipoyl]-L-lysyl-[protein] + CoA [RHEA:15213]
  N(6)-[(R)-lipoyl]-L-lysyl-[protein] + 2-oxoglutarate + H(+) = N(6)-[(R)-S(8)-succinyldihydrolipoyl]-L-lysyl-[protein] + CO2 [RHEA:12188]

Sub-pathway: succinate from succinyl-CoA (ligase route)
Step 1 of 1: succinate--CoA ligase (ADP-forming) (EC 6.2.1.5); succinate--CoA ligase (GDP-forming) (EC 6.2.1.4). Genes: sucD (DD236_04085, A0A2V1KAT9), sucC (DD236_04080, A0A2V1KFG6)
  succinate + ATP + CoA = succinyl-CoA + ADP + phosphate [RHEA:17661]
  GTP + succinate + CoA = succinyl-CoA + GDP + phosphate [RHEA:22120]

Pathway: tricarboxylic acid cycle (carbohydrate metabolism) in Ancrocorticia populi.
